MapMan bin: Secondary metabolism > phenolics > p-coumaroyl-CoA biosynthesis > phenylalanine ammonia lyase activity > substrate adaptor of regulatory SCF ubiquitin ligase (KFB-PAL)
Species: Actinidia chinensis
Database: MapMan bin assignment (PLAZA 5.0)
Identifier: 9.2.1.1.2
Parent bin: Secondary metabolism > phenolics > p-coumaroyl-CoA biosynthesis > phenylalanine ammonia lyase activity

Genes assigned to this bin (4):
Actinidia01794 Actinidia01795 Actinidia17292 Actinidia14366
